One subsystem of Gut microbiome atlas model msp_0558, a genome-scale metabolic model of unclassified Blautia (metagenomic species pangenome msp_0558): 16 reactions.
The model file names no subsystems; reactions are grouped by the subsystem or pathway that their identifiers have in BiGG, VMH, KEGG or MetaCyc, so a group may be only a fragment of its pathway.

1. (R)-Mevalonate:NAD+ oxidoreductase (CoA-acetylating), EC 1.1.1.88
   2 NAD + CoA + Mevalonic acid ⇌ 2 NADH + 2 H+ + HMG-CoA  (cytosol)

2. ATP:(R)-5-phosphomevalonate phosphotransferase, EC 2.7.4.2
   ATP + 5-phosphomevalonate ⇌ ADP + 5-diphosphomevalonate  (cytosol)

3. ATP:(R)-5-diphosphomevalonate carboxy-lyase (dehydrating), EC 4.1.1.33
   ATP + 5-diphosphomevalonate → ADP + Phosphate + CO2 + Isopentenyldiphosphate  (cytosol)

4. Isopentenyl-diphosphate delta3-delta2-isomerase, EC 5.3.3.2
   Isopentenyldiphosphate ⇌ DMAPP  (cytosol)

5. Dimethylallyl-diphosphate:isopentenyl-diphosphate, EC 2.5.1.1, 2.5.1.10, 2.5.1.29
   Isopentenyldiphosphate + DMAPP → PPi + Geranyldiphosphate  (cytosol)

6. Geranyl-diphosphate:isopentenyl-diphosphate geranyltrans-transferase, EC 2.5.1.1, 2.5.1.10, 2.5.1.29
   Isopentenyldiphosphate + Geranyldiphosphate → PPi + Farnesyldiphosphate  (cytosol)

7. trans,trans-Farnesyl-diphosphate:isopentenyl-diphosphate, EC 2.5.1.29
   Isopentenyldiphosphate + Farnesyldiphosphate → PPi + Geranylgeranyl diphosphate  (cytosol)

8. decaprenyl synthase, EC 2.5.1.91
   7 Isopentenyldiphosphate + Farnesyldiphosphate → 7 PPi + all trans Decaprenyl diphosphate  (cytosol)

9. di-trans,poly-cis-Decaprenyl-diphosphate:isopentenyl-diphosphate, EC 2.5.1.31
   7 Isopentenyldiphosphate + trans,trans,cis-Geranylgeranyl diphosphate → 7 PPi + Bactoprenyl diphosphate  (cytosol)

10. CTP: 2-C-Methyl-D-erythritol 4-phosphate cytidylyltransferase, EC 2.7.7.60
   CTP + 2-C-methyl-D-erythritol4-phosphate ⇌ PPi + 4--cytidine5-diphospho-2-C-methyl-D-erythritol  (cytosol)

11. ATP: 4-(Cytidine 5'-diphospho)-2-C-methyl-D-erythritol, EC 2.7.1.148
   ATP + 4--cytidine5-diphospho-2-C-methyl-D-erythritol ⇌ ADP + 2-phospho-4--cytidine5-diphospho-2-C-methyl-D-erythritol  (cytosol)

12. 2-Phospho-4-(cytidine 5'-diphospho)-2-C-methyl-D-erythritol, EC 4.6.1.12
   CMP + 2-C-methyl-D-erythritol2-4-cyclodiphosphate → 2-phospho-4--cytidine5-diphospho-2-C-methyl-D-erythritol  (cytosol)

13. 1-Deoxy-D-xylulose-5-phosphate isomeroreductase, EC 1.1.1.267
   NADP + 2-C-methyl-D-erythritol4-phosphate ⇌ NADPH + H+ + 1-deoxy-D-xylulose5-phosphate  (cytosol)

14. (E)-4-hydroxy-3-methylbut-2-en-1-yl-diphosphate:oxidized ferredoxinoxidoreductase (hydrating), EC 1.17.7.1
   2-C-methyl-D-erythritol2-4-cyclodiphosphate + 2 Reducedferredoxin ⇌ H2O + 1-Hydroxy-2-methyl-2-butenyl 4-diphosphate + 2 Oxidizedferredoxin  (cytosol)

15. isopentenyl-diphosphate:NAD(P)+ oxidoreductase, EC 1.17.1.2
   NADPH + H+ + 1-Hydroxy-2-methyl-2-butenyl 4-diphosphate → H2O + NADP + Isopentenyldiphosphate  (cytosol)

16. 1-hydroxy-2-methyl-2-(E)-butenyl 4-diphosphate reductase (dmpp), EC 1.17.1.2
   NADH + H+ + 1-Hydroxy-2-methyl-2-butenyl 4-diphosphate → H2O + NAD + DMAPP  (cytosol)

Subsystem: Terpenoid backbone biosynthesis